# IL5
Organism: Pan troglodytes

Receptors in cell-cell communication lists:
CSF2RB: listed by ConnectomeDB2025; inferred from the human pair; PMID 11748263
IL5RA: listed by ConnectomeDB2025; inferred from the human pair; PMID 10880230, 1732409, 7721873